# Protein translocation > peroxisome > importomer translocation system > cargo-receptor system > component Pex7

Organism: Malus domestica
Source: MapMan bin assignment (PLAZA 5.0)

Genes assigned to this bin (2):
- MD05G1300300
- MD10G1279400

Identifier: 23.4.1.1.2
Parent bin: Protein translocation > peroxisome > importomer translocation system > cargo-receptor system
